L-threonine biosynthesis in Tumebacillus algifaecis

Class: Amino-acid biosynthesis. Proteins placed by automatic annotation (unreviewed entries).

Sub-pathway: L-threonine from L-aspartate
Step 1 of 5: aspartate kinase (EC 2.7.2.4). Genes: CIG75_07720 (A0A223CZI2), CIG75_11720 (A0A223D1Q5)
  L-aspartate + ATP = 4-phospho-L-aspartate + ADP [RHEA:23776]
Step 2 of 5: aspartate-semialdehyde dehydrogenase (EC 1.2.1.11). Genes: asd (CIG75_11725, A0A223D6K7)
  L-aspartate 4-semialdehyde + phosphate + NADP(+) = 4-phospho-L-aspartate + NADPH + H(+) [RHEA:24284]
Step 3 of 5: homoserine dehydrogenase (EC 1.1.1.3). Genes: CIG75_07735 (A0A223CZV8)
  L-homoserine + NADP(+) = L-aspartate 4-semialdehyde + NADPH + H(+) [RHEA:15761]
